MapMan bin: Cytoskeleton organisation > microtubular network > microtubule Tubulin heterodimer formation > Augmin gamma-Tubulin Ring Complex recruiting complex > component AUG6
Species: Coffea canephora
Database: MapMan bin assignment (PLAZA 5.0)
Identifier: 20.1.2.2.6
Parent bin: Cytoskeleton organisation > microtubular network > microtubule Tubulin heterodimer formation > Augmin gamma-Tubulin Ring Complex recruiting complex

Genes assigned to this bin (1):
- Cc07_g00400
